Organism: Gimesia maris CA11, genome GCF_007747015.1 (Planctomycetota); 1 of 2 orthologous groups of one pathway present.

- AsnB, Asparagine synthetase B (glutamine-hydrolyzing) (COG0367; EC 6.3.5.4): CA11_RS08195 (WP_149302539.1, 612 aa), CA11_RS13455 (WP_154898971.1, 670 aa), CA11_RS14945 (WP_154899364.1, 442 aa), CA11_RS22455 (WP_154900913.1, 657 aa)
  L-aspartate + L-glutamine + ATP + H2O = L-asparagine + L-glutamate + AMP + diphosphate + H(+)
Not found in this genome: AsnA (COG2502)

Pathway or system: Asparagine biosynthesis.
